Pathway: Naphthalene degradation - Microbacterium esteraromaticum
KEGG pathway mest00626
Organism: Microbacterium esteraromaticum (Prokaryotes > Bacteria > Actinomycetota > Microbacterium)
Derived from the reference map by orthology, which does not show that the pathway is active here.
Class: Metabolism > Xenobiotics biodegradation and metabolism

Reactions:
* 1-Hydroxymethylnaphthalene => 1-Naphthaldehyde. 1-Hydroxymethylnaphthalene + NAD+ <=> 1-Naphthaldehyde + NADH + H+ (R06917, EC 1.1.1.1). Catalysed by alcohol dehydrogenase, propanol-preferring: adhP (PTQ19_15005), PTQ19_15215.
* (2-Naphthyl)methanol => 2-Naphthaldehyde. (2-Naphthyl)methanol + NAD+ <=> 2-Naphthaldehyde + NADH + H+ (R06927, EC 1.1.1.1). Catalysed by alcohol dehydrogenase, propanol-preferring: adhP, PTQ19_15215.
